DNA replication in Rhodococcus ruber BKS 20-38

Class: Genetic information processing. Proteins placed by automatic annotation (unreviewed entries).

Member: ribonucleoside-diphosphate reductase (EC 1.17.4.1). Genes: G352_14293 (M2Z7C3), nrdF (G352_14298, M2ZQT7)
  a 2'-deoxyribonucleoside 5'-diphosphate + [thioredoxin]-disulfide + H2O = a ribonucleoside 5'-diphosphate + [thioredoxin]-dithiol [RHEA:23252]
